Organism: Flagellimonas eckloniae. Proteins placed by automatic annotation (unreviewed entries).

Member: N-acetylmuramic acid 6-phosphate etherase (EC 4.2.1.126). Genes: murQ (AAY42_00820, A0A0Q0WTF7)
  N-acetyl-D-muramate 6-phosphate + H2O = N-acetyl-D-glucosamine 6-phosphate + (R)-lactate [RHEA:26410]

Pathway: N-acetylmuramate degradation (amino-sugar metabolism) in Flagellimonas eckloniae.
